Organism: Strix occidentalis caurina. Proteins placed by automatic annotation (unreviewed entries).

Sub-pathway: (R)-noradrenaline from dopamine
Step 1 of 1: dopamine beta-monooxygenase (EC 1.14.17.1). Genes: ENSSOCG00000001842.1 (A0A8D0EJH5)
  dopamine + 2 L-ascorbate + O2 = (R)-noradrenaline + 2 monodehydro-L-ascorbate radical + H2O [RHEA:19117]

Pathway: (R)-noradrenaline biosynthesis (catecholamine biosynthesis) in Strix occidentalis caurina.
